One subsystem of 71388.4 (emmamglass/ProbioticsAndWomensHealth), a genome-scale metabolic model of Vibrio halioticoli: 4 reactions and 1 gene.
The model file names no subsystems; reactions are grouped by the subsystem or pathway that their identifiers have in BiGG, VMH, KEGG or MetaCyc, so a group may be only a fragment of its pathway.
Gene identifiers with a prefix, such as hch:HCH_01597, appear to be sequence matches in KEGG and can belong to other species.

1. 5alpha-cholest-7-en-3beta-ol, NAD(P)H:oxygen 5-oxidoreductase, EC 1.14.21.6
   Episterol + NADP <-> 5-Dehydroepisterol + NADPH + H+  (cytosol)
   Genes: hch:HCH_01597

2. R07491, EC 1.14.21.6, 1.3.3.-
   Episterol <-> 2 H+ + 5-Dehydroepisterol  (cytosol)
   Genes: hch:HCH_01597

3. rxn07317, EC 1.14.21.6
   delta7-Avenasterol <-> 5-Dehydroavenasterol + 2 H+  (cytosol)
   Genes: hch:HCH_01597

4. Delta7-Sterol-C5(6)-Desaturase, EC 1.14.21.6
   Lathosterol + NADPH + O2 + H+ -> Provitamin D3 + 2 H2O + NADP  (cytosol)
   Genes: hch:HCH_01597

Subsystem: Steroid biosynthesis